Pathway: Phosphotransferase system (PTS) - Rubrivivax benzoatilyticus
KEGG pathway rbn02060
Organism: Rubrivivax benzoatilyticus (Prokaryotes > Bacteria > Betaproteobacteria > Rubrivivax)
Projected from a reference pathway through KEGG orthologs, so not all of it need apply to this organism.
Class: Environmental Information Processing > Membrane transport

Interactions and regulation (reference wiring, genes placed by orthology):
* RBXJA2T_16202 [ptsI] activates RBXJA2T_16207 [ptsH] by phosphorylation.
* RBXJA2T_16207 [ptsH] activates RBXJA2T_16212 [manXa] by phosphorylation.
* RBXJA2T_16212 [manXa] is linked to D-Mannose 6-phosphate (relation type not given).
* RBXJA2T_16202 [ptsI] activates RBXJA2T_13209 [fruB]/RBXJA2T_16207 [ptsH] by phosphorylation.
* RBXJA2T_13209 [fruB]/RBXJA2T_16207 [ptsH] activates RBXJA2T_00415 [fruA] by phosphorylation.
* D-Mannose is linked to RBXJA2T_16212 [manXa] (relation type not given).
* RBXJA2T_13214 [fruK] is linked to beta-D-Fructose 1,6-bisphosphate (relation type not given).
* Nitrogen is linked to RBXJA2T_02802 [ptsN] (relation type not given).

Genes:
* RBXJA2T_16202: phosphoenolpyruvate--protein phosphotransferase [K08483; EC 2.7.3.9]
* RBXJA2T_16207: phosphotransferase system, phosphocarrier protein HPr [K02784]
* RBXJA2T_16212: PTS system fructose subfamily transporter subunit IIA [K02793; EC 2.7.1.191]
* RBXJA2T_13209: phosphoenolpyruvate--protein phosphotransferase [K23993; EC 2.7.3.9, 2.7.1.202]
* RBXJA2T_00415: PTS system, fructose subfamily, IIC subunit [K02770; EC 2.7.1.202]
* RBXJA2T_13214: 1-phosphofructokinase [K00882; EC 2.7.1.56]
* RBXJA2T_02802: PTS IIA-like nitrogen-regulatory protein PtsN [K02806; EC 2.7.1.-]
